# Purine metabolism - Corynebacterium macclintockiae
KEGG pathway cmal00230
Organism: Corynebacterium macclintockiae (Prokaryotes > Bacteria > Actinomycetota > Corynebacterium)
Projected from a reference pathway through KEGG orthologs, so not all of it need apply to this organism.
Only part of this genome's gene assignments is listed here.
Class: Metabolism > Nucleotide metabolism

De novo purine biosynthesis, PRPP + glutamine => IMP (module M00048, complete in this genome):
Step 1: 5-Phospho-alpha-D-ribose 1-diphosphate + L-Glutamine => 5-Phosphoribosylamine. 5-Phosphoribosylamine + Diphosphate + L-Glutamate <=> L-Glutamine + 5-Phospho-alpha-D-ribose 1-diphosphate + H2O (R01072, EC 2.4.2.14). Catalysed by amidophosphoribosyltransferase: purF (ACMX9P_08805).
Step 2: 5-Phosphoribosylamine => 5'-Phosphoribosylglycinamide. Reaction R04144.
Step 3: 5'-Phosphoribosylglycinamide => 5'-Phosphoribosyl-N-formylglycinamide. 10-Formyltetrahydrofolate + 5'-Phosphoribosylglycinamide <=> Tetrahydrofolate + 5'-Phosphoribosyl-N-formylglycinamide (R04325, EC 2.1.2.2). Catalysed by phosphoribosylglycinamide formyltransferase 1: purN (ACMX9P_02770).
Step 4: 5'-Phosphoribosyl-N-formylglycinamide => 2-(Formamido)-N1-(5'-phosphoribosyl)acetamidine. ATP + 5'-Phosphoribosyl-N-formylglycinamide + L-Glutamine + H2O <=> ADP + Orthophosphate + 2-(Formamido)-N1-(5'-phosphoribosyl)acetamidine + L-Glutamate (R04463, EC 6.3.5.3). Catalysed by phosphoribosylformylglycinamidine synthase subunit PurS: purS (ACMX9P_08830); phosphoribosylformylglycinamidine synthase subunit PurQ / glutaminase: purQ (ACMX9P_08825); phosphoribosylformylglycinamidine synthase subunit PurL: purL (ACMX9P_08820).
Step 5: 2-(Formamido)-N1-(5'-phosphoribosyl)acetamidine => Aminoimidazole ribotide. ATP + 2-(Formamido)-N1-(5'-phosphoribosyl)acetamidine <=> ADP + Orthophosphate + Aminoimidazole ribotide (R04208, EC 6.3.3.1). Catalysed by phosphoribosylformylglycinamidine cyclo-ligase: purM (ACMX9P_08800).
Step 6: Aminoimidazole ribotide => 5-Carboxyamino-1-(5-phospho-D-ribosyl)imidazole. Reaction R07404.
Step 7: 5-Carboxyamino-1-(5-phospho-D-ribosyl)imidazole <=> 1-(5-Phospho-D-ribosyl)-5-amino-4-imidazolecarboxylate. Reaction R07405.
Step 8: 1-(5-Phospho-D-ribosyl)-5-amino-4-imidazolecarboxylate <=> 1-(5'-Phosphoribosyl)-5-amino-4-(N-succinocarboxamide)-imidazole. Reaction R04591.
Step 9: 1-(5'-Phosphoribosyl)-5-amino-4-(N-succinocarboxamide)-imidazole <=> 1-(5'-Phosphoribosyl)-5-amino-4-imidazolecarboxamide. 1-(5'-Phosphoribosyl)-5-amino-4-(N-succinocarboxamide)-imidazole <=> Fumarate + 1-(5'-Phosphoribosyl)-5-amino-4-imidazolecarboxamide (R04559, EC 4.3.2.2). Catalysed by adenylosuccinate lyase: purB (ACMX9P_08850).
Step 10: 1-(5'-Phosphoribosyl)-5-amino-4-imidazolecarboxamide => 1-(5'-Phosphoribosyl)-5-formamido-4-imidazolecarboxamide. 10-Formyltetrahydrofolate + 1-(5'-Phosphoribosyl)-5-amino-4-imidazolecarboxamide <=> Tetrahydrofolate + 1-(5'-Phosphoribosyl)-5-formamido-4-imidazolecarboxamide (R04560, EC 2.1.2.3). Catalysed by phosphoribosylaminoimidazolecarboxamide formyltransferase / IMP cyclohydrolase: purH (ACMX9P_02775).
Step 11: 1-(5'-Phosphoribosyl)-5-formamido-4-imidazolecarboxamide <=> IMP. IMP + H2O <=> 1-(5'-Phosphoribosyl)-5-formamido-4-imidazolecarboxamide (R01127, EC 3.5.4.10). Catalysed by phosphoribosylaminoimidazolecarboxamide formyltransferase / IMP cyclohydrolase: purH.

Adenine ribonucleotide biosynthesis, IMP => ADP,ATP (module M00049, complete in this genome):
Step 1: IMP => N6-(1,2-Dicarboxyethyl)-AMP. Reaction R01135.
Step 2: N6-(1,2-Dicarboxyethyl)-AMP => AMP. N6-(1,2-Dicarboxyethyl)-AMP <=> Fumarate + AMP (R01083, EC 4.3.2.2). Catalysed by adenylosuccinate lyase: purB.
Step 3: AMP <=> ADP. Reaction R00127 or R00333.
Step 4: ADP <=> ATP. ATP + NDP <=> ADP + Nucleoside triphosphate (R00331, EC 2.7.4.6). Catalysed by nucleoside-diphosphate kinase: ndk (ACMX9P_07905).

Deoxyribonucleotide biosynthesis, ADP/GDP/CDP/UDP => dATP/dGTP/dCTP/dUTP (module M00053, partly present):
Step 1: ADP => dADP. dADP + Thioredoxin disulfide + H2O <=> Thioredoxin + ADP (R02017, EC 1.17.4.1). Catalysed by ribonucleoside-diphosphate reductase alpha chain: nrdE (ACMX9P_08235).
Step 2: dADP <=> dATP. ATP + dADP <=> ADP + dATP (R01137, EC 2.7.4.6). Catalysed by nucleoside-diphosphate kinase: ndk.
Step 3: New starting compound: GDP => dGDP. dGDP + Thioredoxin disulfide + H2O <=> GDP + Thioredoxin (R02019, EC 1.17.4.1). Catalysed by ribonucleoside-diphosphate reductase alpha chain: nrdE.
Step 4: dGDP <=> dGTP. ATP + dGDP <=> ADP + dGTP (R01857, EC 2.7.4.6). Catalysed by nucleoside-diphosphate kinase: ndk.
Step 5: New starting compound: CDP => dCDP. dCDP + Thioredoxin disulfide + H2O <=> Thioredoxin + CDP (R02024, EC 1.17.4.1). Catalysed by ribonucleoside-diphosphate reductase alpha chain: nrdE.
Step 6: dCDP => dCTP. ATP + dCDP <=> ADP + dCTP (R02326, EC 2.7.4.6). Catalysed by nucleoside-diphosphate kinase: ndk.
Step 7: New starting compound: UDP => dUDP. dUDP + Thioredoxin disulfide + H2O <=> Thioredoxin + UDP (R02018, EC 1.17.4.1). Catalysed by ribonucleoside-diphosphate reductase alpha chain: nrdE.
Step 8: dUDP => dUTP. ATP + dUDP <=> ADP + dUTP (R02331, EC 2.7.4.6). Catalysed by nucleoside-diphosphate kinase: ndk.

Further reactions:
* GDP <=> GTP. ATP + GDP <=> ADP + GTP (R00330, EC 2.7.4.6). Catalysed by nucleoside-diphosphate kinase: ndk.
* Hypoxanthine => IMP. IMP + Diphosphate <=> Hypoxanthine + 5-Phospho-alpha-D-ribose 1-diphosphate (R01132, EC 2.4.2.8). Catalysed by hypoxanthine phosphoribosyltransferase: hpt (ACMX9P_09220).
* Xanthine => Xanthosine 5'-phosphate. Xanthosine 5'-phosphate + Diphosphate <=> Xanthine + 5-Phospho-alpha-D-ribose 1-diphosphate (R02142, EC 2.4.2.8). Catalysed by hypoxanthine phosphoribosyltransferase: hpt.
* Guanine => GMP. GMP + Diphosphate <=> Guanine + 5-Phospho-alpha-D-ribose 1-diphosphate (R01229, EC 2.4.2.8). Catalysed by hypoxanthine phosphoribosyltransferase: hpt.
* N6-Succino-2-amino-2'-deoxyadenylate => dZMP. N6-Succino-2-amino-2'-deoxyadenylate <=> dZMP + Fumarate (R12851, EC 4.3.2.2). Catalysed by adenylosuccinate lyase: purB.
* dZDP => dZTP. dZDP + ATP <=> dZTP + ADP (R12853, EC 2.7.4.6). Catalysed by nucleoside-diphosphate kinase: ndk.
* dGTP => Deoxyguanosine. dGTP + H2O <=> Deoxyguanosine + Triphosphate (R01856, EC 3.1.5.1). Catalysed by dGTPase: ACMX9P_07590.
* IDP <=> ITP. ATP + IDP <=> ADP + ITP (R00722, EC 2.7.4.6). Catalysed by nucleoside-diphosphate kinase: ndk.
* alpha-D-Ribose 1-phosphate <=> D-Ribose 5-phosphate (R01057, EC 5.4.2.2). Catalysed by phosphoglucomutase: pgm (ACMX9P_08280).
* dIDP <=> dITP. ATP + dIDP <=> ADP + dITP (R03530, EC 2.7.4.6). Catalysed by nucleoside-diphosphate kinase: ndk.
* Sulfate => Adenylyl sulfate. ATP + Sulfate <=> Diphosphate + Adenylyl sulfate (R00529, EC 2.7.7.4). Catalysed by sulfate adenylyltransferase subunit 1: ACMX9P_09375; sulfate adenylyltransferase subunit 2: cysD (ACMX9P_09380).

Modules complete in this genome:
* De novo purine biosynthesis, PRPP + glutamine => IMP (M00048)
* Adenine ribonucleotide biosynthesis, IMP => ADP,ATP (M00049)
